# Glycosphingolipid biosynthesis - ganglio series - Oratosquilla oratoria (Japanese mantis shrimp)
KEGG pathway oot00604
Organism: Oratosquilla oratoria (Japanese mantis shrimp) (Eukaryotes > Animals > other Arthropods > Crustaceans)
Genes are placed on KEGG's reference pathway by orthology. The organism may not use every step.
Only part of this genome's gene assignments is listed here.
Class: Metabolism > Glycan biosynthesis and metabolism

Reactions:
GM1 => GM2. GM1 + H2O <=> GM2 + D-Galactose (R06010, EC 3.2.1.23). Catalysed by beta-galactosidase: 143021821.
GM2 => GM3. GM2 + H2O <=> GM3 + N-Acetyl-D-galactosamine (R06004, EC 3.2.1.52). Catalysed by hexosaminidase: 143021499, Hexo1 (143023992), 143034027, 143036401, 143036402.

Other genes on the map:
143035171: acetyl-coenzyme A transporter 1 [K03372; EC 2.3.1.-]
